L-cysteine biosynthesis in Variibacter gotjawalensis

Class: Amino-acid biosynthesis. Proteins placed by automatic annotation (unreviewed entries).

Sub-pathway: L-cysteine from L-serine
Step 1 of 2: serine O-acetyltransferase (EC 2.3.1.30). Genes: cysE_2 (GJW-30_1_02675, A0A0S3PW26)
  L-serine + acetyl-CoA = O-acetyl-L-serine + CoA [RHEA:24560]

Not placed at a step:
Other members. Genes: cysE_1 (GJW-30_1_00842, A0A0S3PRA0)
